Organism: Penicillium vulpinum. Proteins placed by automatic annotation (unreviewed entries).

Sub-pathway: lanosterol from farnesyl diphosphate
Step 1 of 3: squalene synthase (EC 2.5.1.21). Genes: PENVUL_c060G08647 (A0A1V6REN3)
  2 (2E,6E)-farnesyl diphosphate + NADH + H(+) = squalene + 2 diphosphate + NAD(+) [RHEA:32299]
  2 (2E,6E)-farnesyl diphosphate + NADPH + H(+) = squalene + 2 diphosphate + NADP(+) [RHEA:32295]
Step 2 of 3: squalene monooxygenase (EC 1.14.14.17). Genes: PENVUL_c001G07056 (A0A1V6SF15)
  squalene + reduced [NADPH--hemoprotein reductase] + O2 = (S)-2,3-epoxysqualene + oxidized [NADPH--hemoprotein reductase] + H2O + H(+) [RHEA:25282]

Pathway: lanosterol biosynthesis (terpene metabolism) in Penicillium vulpinum.
